A KEGG organism pathway
Organism: Pandoraea sp. NE5 (Prokaryotes > Bacteria > Betaproteobacteria > Pandoraea)
The steps and any description are KEGG's general ones. This genome's genes are matched to them by orthology.

[Reactions]
* Acetyl-CoA <=> Acetyl phosphate. Acetyl-CoA + Orthophosphate <=> CoA + Acetyl phosphate (R00230, EC 2.3.1.8). Catalysed by phosphate acetyltransferase: PanNE5_07020.
* Sulfoacetaldehyde => Acetyl phosphate + Sulfite. Sulfoacetaldehyde + Orthophosphate <=> Acetyl phosphate + Sulfite (R05651, EC 2.3.3.15). Catalysed by sulfoacetaldehyde acetyltransferase: PanNE5_07010.
* Sulfoacetate => Sulfoacetyl-CoA. Sulfoacetate + CoA + ATP <=> Sulfoacetyl-CoA + AMP + Diphosphate (R13030, EC 6.2.1.-). Catalysed by sulfoacetate-CoA ligase: PanNE5_01010.
* Sulfoacetyl-CoA => Sulfoacetaldehyde. Sulfoacetaldehyde + CoA + NADP+ <=> Sulfoacetyl-CoA + NADPH + H+ (R09557, EC 1.2.1.81). Catalysed by sulfoacetaldehyde dehydrogenase: PanNE5_01020.
* L-Glutamate => 2-Oxoglutarate. L-Glutamate + NAD+ + H2O <=> 2-Oxoglutarate + Ammonia + NADH + H+ (R00243, EC 1.4.1.2). Catalysed by glutamate dehydrogenase: PanNE5_28720.
* Taurine => Sulfoacetaldehyde. Taurine + H2O + 2 Ferricytochrome c <=> Sulfoacetaldehyde + Ammonia + 2 Ferrocytochrome c + 2 H+ (R01685, EC 1.4.2.-). Catalysed by taurine dehydrogenase small subunit: PanNE5_07000; taurine dehydrogenase large subunit: tauD (PanNE5_06990).
* Taurine => 5-L-Glutamyl-taurine. (5-L-Glutamyl)-peptide + Taurine <=> Peptide + 5-L-Glutamyl-taurine (R01687, EC 2.3.2.2). Catalysed by gamma-glutamyltranspeptidase / glutathione hydrolase: PanNE5_04760, ggt (PanNE5_04890).
* L-Alanine <=> Pyruvate. L-Alanine + NAD+ + H2O <=> Pyruvate + Ammonia + NADH + H+ (R00396, EC 1.4.1.1). Catalysed by alanine dehydrogenase: ald (PanNE5_43620).

This pathway is Taurine and hypotaurine metabolism - Pandoraea sp. NE5.
KEGG pathway pann00430
Class: Metabolism > Metabolism of other amino acids
